Gluconeogenesis in Brevundimonas abyssalis TAR-001

Class: Carbohydrate biosynthesis. Proteins placed by automatic annotation (unreviewed entries).

Member: phosphoenolpyruvate carboxykinase (GTP) (EC 4.1.1.32). Genes: pckG (MBEBAB_0202, A0A8E0KLL5)
  oxaloacetate + GTP = phosphoenolpyruvate + GDP + CO2 [RHEA:10388]
Member: glucose-6-phosphate isomerase (EC 5.3.1.9). Genes: pgi (MBEBAB_2878, A0A8E0NDZ6)
  alpha-D-glucose 6-phosphate = beta-D-fructose 6-phosphate [RHEA:11816]
